Threonine biosynthesis in Sulfurimicrobium lacus skT11

Genome GCF_011764585.1 (Betaproteobacteria); 2 of 3 orthologous groups present.

- SrkA, Homoserine kinase (COG2334; EC 2.7.1.39): SKTS_RS00105 (WP_173058573.1, 317 aa), SKTS_RS13980 (WP_244617346.1, 333 aa)
- ThrC, Threonine synthase (COG0498; EC 4.2.3.1): SKTS_RS12405 (WP_173065392.1, 467 aa)
Not found in this genome: ThrB (COG0083)
